EMBL GEMs Agromyces aureus AR33: Arginine and proline metabolism
Organism: Agromyces aureus AR33
29 reactions and 32 genes.
The model file names no subsystems; reactions are grouped by the subsystem or pathway that their identifiers have in BiGG, VMH, KEGG or MetaCyc, so a group may be only a fragment of its pathway.

1. Acetylornithine deacetylase (ACODA), EC 3.5.1.16
   N2-Acetyl-L-ornithine + H2O → Acetate + Ornithine  (cytosol)
   Genes: WP_067872944.1

2. Ornithine carbamoyltransferase (OCBT), EC 2.1.3.3
   Carbamoyl phosphate + Ornithine ⇌ L-Citrulline + H+ + Phosphate  (cytosol)
   Genes: WP_084003468.1

3. Argininosuccinate synthase (ARGSS), EC 6.3.4.5
   L-Aspartate + ATP + L-Citrulline → AMP + N(omega)-(L-Arginino)succinate + H+ + Diphosphate  (cytosol)
   Genes: WP_067880193.1

4. Argininosuccinate lyase (ARGSL), EC 4.3.2.1
   N(omega)-(L-Arginino)succinate ⇌ L-Arginine + Fumarate  (cytosol)
   Genes: WP_067877524.1 or WP_067880193.1

5. L Arginine pyruvate transaminase (ARUH), EC 2.6.1.84
   L-Arginine + Pyruvate ⇌ L-Alanine + 2-Oxoarginine  (cytosol)
   Genes: WP_067879980.1

6. Oxoarginine decarboxylase (OARGDC), EC 4.1.1.75
   H+ + 2-Oxoarginine → CO2 + 4-Guanidinobutanal  (cytosol)
   Genes: WP_067881316.1

7. 4 Guanidinobutanoate (GDBTALDH), EC 1.2.1.54
   H2O + Nicotinamide adenine dinucleotide + 4-Guanidinobutanal → 2 H+ + Nicotinamide adenine dinucleotide - reduced + 4 Guanidinobutanoate  (cytosol)

8. 4-Guanidinobutanoate amidinohydrolase (GUDBUTNAH), EC 3.5.3.7
   H2O + 4 Guanidinobutanoate → 4-Aminobutanoate + Urea  (cytosol)
   Genes: WP_084003265.1

9. 4-aminobutyrate transaminase (ABTA), EC 2.6.1.19
   4-Aminobutanoate + 2-Oxoglutarate → L-Glutamate + Succinic semialdehyde  (cytosol)
   Genes: WP_067872792.1 or WP_084003238.1

10. N-acetylglutamate synthase (ACGS), EC 2.3.1.1
   Acetyl-CoA + L-Glutamate → N-Acetyl-L-glutamate + Coenzyme A + H+  (cytosol)
   Genes: WP_067877526.1 or WP_067879125.1

11. Acetylglutamate kinase (ACGK), EC 2.7.2.8
   N-Acetyl-L-glutamate + ATP → N-Acetyl-L-glutamyl 5-phosphate + ADP  (cytosol)
   Genes: WP_067882096.1

12. N-acetyl-g-glutamyl-phosphate reductase (AGPR), EC 1.2.1.38
   N-Acetyl-L-glutamate 5-semialdehyde + Nicotinamide adenine dinucleotide phosphate + Phosphate ⇌ N-Acetyl-L-glutamyl 5-phosphate + H+ + Nicotinamide adenine dinucleotide phosphate - reduced  (cytosol)
   Genes: WP_067877529.1

13. Acetylornithine transaminase (ACOTA), EC 2.6.1.11
   N2-Acetyl-L-ornithine + 2-Oxoglutarate ⇌ N-Acetyl-L-glutamate 5-semialdehyde + L-Glutamate  (cytosol)
   Genes: WP_067880323.1 or WP_074401037.1

14. N-acetylornithine deacetylase (NACODA)
   N-Acetyl-L-glutamate 5-semialdehyde + H2O → Acetate + L-Glutamate 5-semialdehyde  (cytosol)
   Genes: WP_067872944.1

15. L-glutamate 5-semialdehyde dehydratase (spontaneous) (G5SADs)
   L-Glutamate 5-semialdehyde → 1-Pyrroline-5-carboxylate + H+ + H2O  (cytosol)
   Genes: none (spontaneous)

16. 1-pyrroline-5-carboxylate dehydrogenase (P5CD), EC 1.5.1.12
   1-Pyrroline-5-carboxylate + 2 H2O + Nicotinamide adenine dinucleotide → L-Glutamate + H+ + Nicotinamide adenine dinucleotide - reduced  (cytosol)
   Genes: WP_067871998.1 or WP_067879080.1

17. Glutamate 5-kinase (GLU5K), EC 2.7.2.11
   ATP + L-Glutamate → ADP + L-Glutamate 5-phosphate  (cytosol)
   Genes: WP_067876291.1

18. Glutamate-5-semialdehyde dehydrogenase (G5SD), EC 1.2.1.41
   L-Glutamate 5-phosphate + H+ + Nicotinamide adenine dinucleotide phosphate - reduced → L-Glutamate 5-semialdehyde + Nicotinamide adenine dinucleotide phosphate + Phosphate  (cytosol)
   Genes: WP_067876294.1

19. Glutamate 5 semialdehyde dehydrogenase (G5SD2), EC 1.2.1.41
   L-Glutamate 5-phosphate + H+ + Nicotinamide adenine dinucleotide - reduced → L-Glutamate 5-semialdehyde + Nicotinamide adenine dinucleotide + Phosphate  (cytosol)
   Genes: WP_067876294.1

20. Pyrroline-5-carboxylate reductase (P5CR), EC 1.5.1.2
   1-Pyrroline-5-carboxylate + 2 H+ + Nicotinamide adenine dinucleotide phosphate - reduced → Nicotinamide adenine dinucleotide phosphate + L-Proline  (cytosol)
   Genes: WP_067872289.1

21. Proline dehydrogenase (PROD2), EC 1.5.99.8
   Flavin adenine dinucleotide oxidized + L-Proline → 1-Pyrroline-5-carboxylate + Flavin adenine dinucleotide reduced + H+  (cytosol)
   Genes: WP_067871998.1 or WP_067879080.1

22. Pyrroline-5-carboxylate reductase(nadh) (P5CRx), EC 1.5.99.8
   1-Pyrroline-5-carboxylate + 2 H+ + Nicotinamide adenine dinucleotide - reduced → Nicotinamide adenine dinucleotide + L-Proline  (cytosol)
   Genes: WP_067872289.1

23. Succinate-semialdehyde dehydrogenase (NAD) (SSALx), EC 1.2.1.24
   H2O + Nicotinamide adenine dinucleotide + Succinic semialdehyde → 2 H+ + Nicotinamide adenine dinucleotide - reduced + Succinate  (cytosol)
   Genes: WP_067872931.1 or WP_067874026.1 or WP_067878638.1 or WP_067881193.1 or (WP_067872888.1 and WP_067875051.1)

24. Succinate-semialdehyde dehydrogenase (NADP) (SSALy), EC 1.2.1.79
   H2O + Nicotinamide adenine dinucleotide phosphate + Succinic semialdehyde → 2 H+ + Nicotinamide adenine dinucleotide phosphate - reduced + Succinate  (cytosol)
   Genes: WP_067872888.1 or WP_067872931.1 or WP_067873881.1 or WP_067875051.1 or WP_067878638.1 or WP_067881193.1 or (WP_067872888.1 and WP_067875051.1)

25. Ornithine Decarboxylase (ORNDC), EC 4.1.1.17
   H+ + Ornithine → CO2 + Putrescine  (cytosol)
   Genes: WP_084003329.1

26. Putrescine Transaminase (PTRCTA), EC 2.6.1.82
   2-Oxoglutarate + Putrescine → 4-Aminobutanal + L-Glutamate  (cytosol)

27. Aminobutyraldehyde dehydrogenase (ABUTD), EC 1.2.1.3
   4-Aminobutanal + H2O + Nicotinamide adenine dinucleotide → 4-Aminobutanoate + 2 H+ + Nicotinamide adenine dinucleotide - reduced  (cytosol)
   Genes: WP_067878630.1 or WP_067878638.1

28. Agmatinase (AGMT), EC 3.5.3.11
   Agmatine + H2O → Putrescine + Urea  (cytosol)
   Genes: WP_067878144.1

29. Carbamoyl-phosphate synthase (glutamine-hydrolysing) (CBPS), EC 6.3.5.5
   2 ATP + L-Glutamine + H2O + Bicarbonate → 2 ADP + Carbamoyl phosphate + L-Glutamate + 2 H+ + Phosphate  (cytosol)
   Genes: WP_067876087.1 or WP_067876090.1